D-glucarate degradation in Saccharothrix carnea

Class: Carbohydrate acid metabolism. Proteins placed by automatic annotation (unreviewed entries).

Sub-pathway: 2,5-dioxopentanoate from D-glucarate
Step 2 of 2: 5-dehydro-4-deoxyglucarate dehydratase (EC 4.2.1.41). Genes: B0I31_11933 (A0A2P8HZH7), B0I31_10346 (A0A2P8ICW8)
  5-dehydro-4-deoxy-D-glucarate + H(+) = 2,5-dioxopentanoate + CO2 + H2O [RHEA:24608]
